Gut microbiome atlas model msp_0565: Nitrotoluene degradation
Organism: unclassified Ruminococcaceae (metagenomic species pangenome msp_0565)
3 reactions.
The model file names no subsystems; reactions are grouped by the subsystem or pathway that their identifiers have in BiGG, VMH, KEGG or MetaCyc, so a group may be only a fragment of its pathway.

- 2 NADPH + 2 H+ + Trinitrotoluene -> H2O + 2 NADP + 4-Hydroxylamino-2,6-dinitrotoluene in the cytosol. rxn07804 (EC 1.-.-.-), no gene assigned.
- 2 NADH + 2 H+ + Trinitrotoluene -> H2O + 2 NAD + 4-Hydroxylamino-2,6-dinitrotoluene in the cytosol. rxn07807 (EC 1.-.-.-), no gene assigned.
- 2 NADH + 2 H+ + Trinitrotoluene <-> H2O + 2 NAD + 2-Hydroxylamino-4,6-dinitrotoluene in the cytosol. rxn07832 (EC 1.-.-.-), no gene assigned.